Path2Models BMID000000141771: Lipoic acid metabolism
Organism: Ashbya gossypii (strain ATCC 10895 / CBS 109.51 / FGSC 9923 / NRRL Y-1056)
6 reactions and 3 genes.
The model assigns no subsystems; reactions are grouped by the KEGG pathway of their KEGG reaction, so a group may be only a fragment of its pathway. Arrows are two-way because the pipeline did not curate directions.

- AMP + a [lipoyl-carrier protein] N6-lipoyl-L-lysine ⇌ lipoyl-AMP(1-) + apoprotein in the intracellular. R07771 (EC 2.7.7.63), encoded by AIM22 [AGOS_AFR609C].
- H(+) + lipoate + ATP ⇌ diphosphate(3-) + lipoyl-AMP(1-) in the intracellular. ATP:lipoate adenylyltransferase (EC 2.7.7.63), encoded by AIM22 [AGOS_AFR609C].
- holo-[acyl-carrier protein] + a [lipoyl-carrier protein] N6-lipoyl-L-lysine ⇌ Lipoyl-[acp] + apoprotein in the intracellular. lipoyl-[acp]:protein N6-lipoyltransferase (EC 2.3.1.181), encoded by LIP2 [AGOS_AGL107W].
- 2 5'-deoxyadenosine + 2 L-methionine zwitterion + Lipoyl-[acp] ⇌ 2 S-adenosyl-L-methionine + 2 a sulfur acceptor + octanoyl-[acyl-carrier protein] in the intracellular. octanoyl-[acp]:sulfur sulfurtransferase (EC 2.8.1.8), encoded by LIP5 [AGOS_AGR231C].
- 2 5'-deoxyadenosine + 2 L-methionine zwitterion + a [lipoyl-carrier protein] N6-lipoyl-L-lysine ⇌ 2 S-adenosyl-L-methionine + Protein N6-(octanoyl)lysine + 2 a sulfur acceptor in the intracellular. protein N6-(octanoyl)lysine:sulfur sulfurtransferase (EC 2.8.1.8), encoded by LIP5 [AGOS_AGR231C].
- apoprotein + octanoyl-[acyl-carrier protein] ⇌ Protein N6-(octanoyl)lysine + holo-[acyl-carrier protein] in the intracellular. octanoyl-[acp]:protein N6-octanoyltransferase (EC 2.3.1.181), encoded by LIP2 [AGOS_AGL107W].